Organism: Hungatella effluvii. Proteins placed by automatic annotation (unreviewed entries).

Member: glucose-1-phosphate adenylyltransferase (EC 2.7.7.27). Genes: glgC (DFR60_107241, A0A2V3Y688)
  alpha-D-glucose 1-phosphate + ATP + H(+) = ADP-alpha-D-glucose + diphosphate [RHEA:12120]
Member: starch synthase (EC 2.4.1.21). Genes: glgA (DFR60_101437, A0A2V3YER7)
  [(1->4)-alpha-D-glucosyl](n) + ADP-alpha-D-glucose = [(1->4)-alpha-D-glucosyl](n+1) + ADP + H(+) [RHEA:18189]
Other members. Genes: DFR60_12627 (A0A2V3XX67), glgB (DFR60_107260, A0A2V3Y3K4), glgB (DFR60_102219, A0A2V3YPH0)

Pathway: glycogen biosynthesis (glycan biosynthesis) in Hungatella effluvii.
